Organism: Sphingobium indicum UT26S. Proteins placed by automatic annotation (unreviewed entries).

Sub-pathway: 5-aminolevulinate from glycine
Step 1 of 1: 5-aminolevulinate synthase (EC 2.3.1.37). Genes: alaS (SJA_C1-17200, D4Z1S2)
  succinyl-CoA + glycine + H(+) = 5-aminolevulinate + CO2 + CoA [RHEA:12921]

Sub-pathway: coproporphyrinogen-III from 5-aminolevulinate
Step 1 of 4: porphobilinogen synthase (EC 4.2.1.24). Genes: hemB (SJA_C1-20920, D4Z2U4)
  2 5-aminolevulinate = porphobilinogen + 2 H2O + H(+) [RHEA:24064]
Step 2 of 4: hydroxymethylbilane synthase (EC 2.5.1.61). Genes: hemC (SJA_C1-03160, D4YXR8)
  4 porphobilinogen + H2O = hydroxymethylbilane + 4 NH4(+) [RHEA:13185]
Step 4 of 4: uroporphyrinogen decarboxylase (EC 4.1.1.37). Genes: hemE (SJA_C1-35290, D4Z6Y1)
  uroporphyrinogen III + 4 H(+) = coproporphyrinogen III + 4 CO2 [RHEA:19865]

Sub-pathway: protoporphyrinogen-IX from coproporphyrinogen-III (AdoMet route)
Step 1 of 1: coproporphyrinogen dehydrogenase (EC 1.3.98.3). Genes: hemN (SJA_C2-00620, D4Z7F6)
  coproporphyrinogen III + 2 S-adenosyl-L-methionine = protoporphyrinogen IX + 2 5'-deoxyadenosine + 2 L-methionine + 2 CO2 [RHEA:15425]

Sub-pathway: protoporphyrin-IX from protoporphyrinogen-IX
Step 1 of 1. Genes: SJA_C1-35280 (D4Z6Y0)
  protoporphyrinogen IX + 3 A = protoporphyrin IX + 3 AH2 [RHEA:62000]

Pathway: protoporphyrin-IX biosynthesis (porphyrin-containing compound metabolism) in Sphingobium indicum UT26S.
